Succinyl-CoA degradation in Plectosphaerella cucumerina

Class: Ketone metabolism. Proteins placed by automatic annotation (unreviewed entries).

Sub-pathway: acetoacetyl-CoA from succinyl-CoA
Step 1 of 1: 3-oxoacid CoA-transferase (EC 2.8.3.5). Genes: B0T11DRAFT_344289 (A0A8K0TRY7), B0T11DRAFT_220785 (A0A8K0X8L4)
  a 3-oxo acid + succinyl-CoA = a 3-oxoacyl-CoA + succinate [RHEA:24564]
